A KEGG organism pathway
Organism: Sesamum indicum (sesame) (Eukaryotes > Plants > Eudicots > Sesame family)
Projected from a reference pathway through KEGG orthologs, so not all of it need apply to this organism.

## Genes
  105174297: polyubiquitin [K08770]
  105174326: polyubiquitin-like [K08770]
  105176719: polyubiquitin [K08770]
  105160295: ubiquitin-60S ribosomal protein L40 [K02927]
  105174019: ubiquitin-60S ribosomal protein L40 [K02927]
  105165183: ubiquitin-40S ribosomal protein S27a [K02977]
  105162998: ubiquitin-40S ribosomal protein S27a [K02977]
  UBA1 (105163941): ubiquitin-activating enzyme E1 1 [K03178; EC 6.2.1.45]
  105174605: ubiquitin-activating enzyme E1 1 isoform X1 [K03178; EC 6.2.1.45]
  105158146: SUMO-activating enzyme subunit 1B-1 [K10684; EC 6.2.1.45]
  SAE2 (105169674): SUMO-activating enzyme subunit 2 [K10685; EC 6.2.1.45]
  ECR1 (105171382): NEDD8-activating enzyme E1 catalytic subunit [K10686; EC 6.2.1.64]
  UBC3 (105157023): ubiquitin-conjugating enzyme E2 2 [K10573; EC 2.3.2.23]
  105168771: ubiquitin-conjugating enzyme E2 2 [K10573; EC 2.3.2.23]
  105167667: ubiquitin-conjugating enzyme E2 2 [K10573; EC 2.3.2.23]
  105163647: ubiquitin-conjugating enzyme E2 19 [K06688; EC 2.3.2.23]
  105170313: probable ubiquitin-conjugating enzyme E2 C [K06688; EC 2.3.2.23]
  105170914: ubiquitin-conjugating enzyme E2 20 [K06688; EC 2.3.2.23]
  105174683: ubiquitin-conjugating enzyme E2 28 [K06689; EC 2.3.2.23]
  105163849: ubiquitin-conjugating enzyme E2-17 kDa [K06689; EC 2.3.2.23]
  105173104: ubiquitin-conjugating enzyme E2 28-like [K06689; EC 2.3.2.23]
  105176552: ubiquitin-conjugating enzyme E2 28 [K06689; EC 2.3.2.23]
  105173379: ubiquitin-conjugating enzyme E2 28 [K06689; EC 2.3.2.23]
  105175028: ubiquitin-conjugating enzyme E2 28 isoform X1 [K06689; EC 2.3.2.23]
  105179897: ubiquitin-conjugating enzyme E2 28-like [K06689; EC 2.3.2.23]
  105160387: ubiquitin-conjugating enzyme E2 28-like [K06689; EC 2.3.2.23]
  105178176: ubiquitin-conjugating enzyme E2-17 kDa [K06689; EC 2.3.2.23]
  FUS9 (105170601): constitutive photomorphogenesis protein 10 [K20217; EC 2.3.2.23]
  105171917: ubiquitin-conjugating enzyme E2 7 [K10575; EC 2.3.2.23]
  105158062: ubiquitin-conjugating enzyme E2 4 [K10576; EC 2.3.2.23]
  105164074: ubiquitin-conjugating enzyme E2 4 [K10576; EC 2.3.2.23]
  105173159: ubiquitin-conjugating enzyme E2-23 kDa-like [K10576; EC 2.3.2.23]
  105177158: ubiquitin-conjugating enzyme E2 5-like [K10576; EC 2.3.2.23]
  UBC6 (105172790): ubiquitin-conjugating enzyme E2-23 kDa [K10576; EC 2.3.2.23]
  105155540: SUMO-conjugating enzyme SCE1 [K10577]
  105177597: SUMO-conjugating enzyme SCE1-like [K10577]
  105176217: SUMO-conjugating enzyme SCE1 [K10577]
  105156847: ubiquitin-conjugating enzyme E2 32 [K10578; EC 2.3.2.23]
  105178896: ubiquitin-conjugating enzyme E2 32-like [K10578; EC 2.3.2.23]
  105157886: probable ubiquitin-conjugating enzyme E2 33 [K04554; EC 2.3.2.23]
  105162822: ubiquitin-conjugating enzyme E2 34-like [K04554; EC 2.3.2.23]
  105158169: ubiquitin-conjugating enzyme E2 27 isoform X1 [K04649; EC 2.3.2.23]
  105165950: ubiquitin-conjugating enzyme E2 27-like [K04649; EC 2.3.2.23]
  105159218: NEDD8-conjugating enzyme Ubc12 [K10579; EC 2.3.2.34]
  105166176: NEDD8-conjugating enzyme Ubc12 [K10579; EC 2.3.2.34]
  UBC35 (105165439): ubiquitin-conjugating enzyme E2 36 [K10580; EC 2.3.2.23]
  UBC36 (105176941): ubiquitin-conjugating enzyme E2 36 isoform X1 [K10580; EC 2.3.2.23]
  UBC25 (105165385): probable ubiquitin-conjugating enzyme E2 25 [K10581; EC 2.3.2.24]
  PHO2 (105167905): probable ubiquitin-conjugating enzyme E2 24 isoform X2 [K10581; EC 2.3.2.24]
  UBC23 (105169800): probable ubiquitin-conjugating enzyme E2 23 isoform X1 [K10581; EC 2.3.2.24]
  105173050: probable ubiquitin-conjugating enzyme E2 23 [K10581; EC 2.3.2.24]
  105177004: probable ubiquitin-conjugating enzyme E2 26 [K10581; EC 2.3.2.24]
  UBC22 (105155779): ubiquitin-conjugating enzyme E2 22 [K10583; EC 2.3.2.23]
  105159308: probable ubiquitin-conjugating enzyme E2 18 [K10688; EC 2.3.2.23, 2.3.2.25]
  105166086: probable ubiquitin-conjugating enzyme E2 18 [K10688; EC 2.3.2.23, 2.3.2.25]
  UPL7 (105179516): E3 ubiquitin-protein ligase UPL7 [K10588; EC 2.3.2.26]
  UPL6 (105178855): E3 ubiquitin-protein ligase UPL6 isoform X1 [K10589; EC 2.3.2.26]
  KAK (105169786): E3 ubiquitin-protein ligase UPL3 [K10590; EC 2.3.2.26]
  105173040: E3 ubiquitin-protein ligase UPL3 isoform X1 [K10590; EC 2.3.2.26]
  UPL4 (105174342): E3 ubiquitin-protein ligase UPL4 isoform X1 [K10590; EC 2.3.2.26]
  105177201: E3 ubiquitin-protein ligase UPL2 isoform X1 [K10592; EC 2.3.2.26]
  105174974: E3 ubiquitin-protein ligase UPL1 [K10592; EC 2.3.2.26]
  105177296: probable ubiquitin conjugation factor E4 [K10597; EC 2.3.2.27]
  CHIP (105170112): E3 ubiquitin-protein ligase CHIP isoform X1 [K09561; EC 2.3.2.27]
  LOC105170535 (105170535): E3 ubiquitin-protein ligase CHIP isoform X1 [K09561; EC 2.3.2.27]
  PUB49 (105177820): LOW QUALITY PROTEIN: peptidyl-prolyl cis-trans isomerase CYP65 [K10598; EC 5.2.1.8]
  105171734: pre-mRNA-processing factor 19 [K10599; EC 2.3.2.27]
  105160356: E3 ubiquitin-protein ligase SINAT5 [K04506; EC 2.3.2.27]
  105159661: E3 ubiquitin-protein ligase SINAT2 [K04506; EC 2.3.2.27]
  105170161: E3 ubiquitin-protein ligase SINAT2-like [K04506; EC 2.3.2.27]
  105166746: E3 ubiquitin-protein ligase SINAT5 [K04506; EC 2.3.2.27]
  105173078: E3 ubiquitin-protein ligase SINAT5 [K04506; EC 2.3.2.27]
  105177902: putative E3 ubiquitin-protein ligase SINA-like 6 [K04506; EC 2.3.2.27]
  105176130: putative E3 ubiquitin-protein ligase SINA-like 6 [K04506; EC 2.3.2.27]
  105170568: E3 ubiquitin-protein ligase SINAT2 isoform X1 [K04506; EC 2.3.2.27]
  105173705: E3 ubiquitin-protein ligase SINAT5 [K04506; EC 2.3.2.27]
  105172171: E3 ubiquitin-protein ligase SINAT5 [K04506; EC 2.3.2.27]
  105160708: WD repeat-containing protein RUP2 [K10143; EC 2.3.2.27]
  105166906: WD repeat-containing protein RUP2-like [K10143; EC 2.3.2.27]
  105168012: E3 ubiquitin-protein ligase COP1 [K10143; EC 2.3.2.27]
  105167455: E3 ubiquitin-protein ligase COP1-like isoform X1 [K10143; EC 2.3.2.27]
  105175309: E3 ubiquitin-protein ligase COP1 [K10143; EC 2.3.2.27]
  105161350: E3 ubiquitin-protein ligase MIEL1-like [K10144; EC 2.3.2.27]
  105164787: E3 ubiquitin-protein ligase MIEL1 isoform X1 [K10144; EC 2.3.2.27]
  105163180: E3 ubiquitin-protein ligase MIEL1 [K10144; EC 2.3.2.27]
  105169945: E3 ubiquitin-protein ligase MIEL1 [K10144; EC 2.3.2.27]
  105169486: E3 ubiquitin-protein ligase MIEL1-like isoform X1 [K10144; EC 2.3.2.27]
  105174250: E3 ubiquitin-protein ligase MIEL1-like [K10144; EC 2.3.2.27]
  105171477: E3 ubiquitin-protein ligase MIEL1 [K10144; EC 2.3.2.27]
  LOC105158296 (105158296): E4 SUMO-protein ligase PIAL2 [K04706; EC 2.3.2.-]
  LOC105164225 (105164225): E4 SUMO-protein ligase PIAL2-like [K04706; EC 2.3.2.-]
  LOC105165876 (105165876): LOW QUALITY PROTEIN: E4 SUMO-protein ligase PIAL2-like [K04706; EC 2.3.2.-]
  LOC105156511 (105156511): ERAD-associated E3 ubiquitin-protein ligase HRD1B-like [K10601; EC 2.3.2.27]
  LOC105160010 (105160010): ERAD-associated E3 ubiquitin-protein ligase HRD1B isoform X2 [K10601; EC 2.3.2.27]
  LOC105177853 (105177853): E3 ubiquitin-protein ligase FANCL isoform X1 [K10606; EC 2.3.2.27]
  105161929: RING-box protein 1a [K03868; EC 2.3.2.32]
  105173683: RING-box protein 1a [K03868; EC 2.3.2.32]
  LOC105171499 (105171499): cullin-1 [K03347]
  LOC105156898 (105156898): cullin-1-like [K03347]
  105161332: SKP1-like protein 11 [K03094]
  LOC105159586 (105159586): SKP1-like protein 1A [K03094]
  LOC105165986 (105165986): SKP1-like protein 1A [K03094]
  LOC105169797 (105169797): SKP1-like protein 1A [K03094]
  LOC105166590 (105166590): SKP1-like protein 12 [K03094]
  LOC105173027 (105173027): SKP1-like protein 1A [K03094]
  105178701: SKP1-like protein 1B [K03094]
  105159429: F-box protein SKP2A isoform X1 [K03875]
  105179950: F-box protein SKP2A-like [K03875]
  105170634: elongin-C [K03872]
  105162899: uncharacterized protein LOC105162899 [K03873]
  LOC105156545 (105156545): cullin-3A-like [K03869]
  LOC105159957 (105159957): cullin-3A-like [K03869]
  LOC105159958 (105159958): cullin-3A [K03869]
  105167288: cullin-4 [K10609]
  105175716: cullin-4-like [K10609]
  105167273: DNA damage-binding protein 1 isoform X1 [K10610]
  105175777: DNA damage-binding protein 1 [K10610]
  DDB2 (105165177): protein DAMAGED DNA-BINDING 2 [K10140]
  ATCSA-1 (105159102): DNA excision repair protein ERCC-8 [K10570]
  DET1 (105161974): light-mediated development protein DET1 isoform X1 [K10571]
  APC11 (105169409): anaphase-promoting complex subunit 11 [K03358]
  APC2 (105159978): anaphase-promoting complex subunit 2 [K03349]
  105160771: cell division cycle 20.2, cofactor of APC complex-like [K03363]
  105161632: cell division cycle 20.2, cofactor of APC complex-like [K03363]
  105160231: cell division cycle 20.2, cofactor of APC complex [K03363]
  105172739: cell division cycle 20.1, cofactor of APC complex-like [K03363]
  105157282: protein FIZZY-RELATED 2 [K03364]
  FZR3 (105167135): protein FIZZY-RELATED 3 [K03364]
  EMB2771 (105167038): anaphase-promoting complex subunit 1 [K03348]
  HBT (105158321): cell division cycle protein 27 homolog B [K03350]
  APC4 (105167928): anaphase-promoting complex subunit 4 [K03351]
  105178725: anaphase-promoting complex subunit 5 [K03352]
  APC6 (105176929): anaphase-promoting complex subunit 6 [K03353]
  APC7 (105171486): anaphase-promoting complex subunit 7 [K03354]
  APC8 (105168732): anaphase-promoting complex subunit 8 isoform X1 [K03355]
  APC10 (105176098): anaphase-promoting complex subunit 10 isoform X1 [K03357]
  BNS (105172477): anaphase-promoting complex subunit 13 [K12456]

Name of this pathway: Ubiquitin mediated proteolysis - Sesamum indicum (sesame)
KEGG pathway sind04120
Class: Genetic Information Processing > Folding, sorting and degradation

Protein ubiquitination plays an important role in eukaryotic cellular processes. It mainly functions as a signal for 26S proteasome dependent protein degradation. The addition of ubiquitin to proteins being degraded is performed by a reaction cascade consisting of three enzymes, named E1 (ubiquitin activating enzyme), E2 (ubiquitin conjugating enzyme), and E3 (ubiquitin ligase). Each E3 has specificity to its substrate, or proteins to be targeted by ubiquitination. Many E3s are discovered in eukaryotes and they are classified into four types: HECT type, U-box type, single RING-finger type, and multi-subunit RING-finger type. Multi-subunit RING-finger E3s are exemplified by cullin-Rbx E3s and APC/C. They consist of a RING-finger-containing subunit (RBX1 or RBX2) that functions to bind E2s, a scaffold-like cullin molecule, adaptor proteins, and a target recognizing subunit that binds substrates.
